One subsystem of KBase model GCF_000195935.2, a genome-scale metabolic model of Pyrococcus abyssi GE5: 6 reactions and 6 genes.
The model file names no subsystems; reactions are grouped by the subsystem or pathway that their identifiers have in BiGG, VMH, KEGG or MetaCyc, so a group may be only a fragment of its pathway.

1. dTTP:alpha-D-glucose-1-phosphate thymidylyltransferase, EC 2.7.7.24
   Glucose-1-phosphate + TTP ⇌ PPi + dTDPglucose  (cytosol)
   Genes: PAB_RS06300 and PAB_RS08630

2. dTDPglucose 4,6-hydro-lyase, EC 4.2.1.46
   dTDPglucose → H2O + dTDP-4-oxo-6-deoxy-D-glucose  (cytosol)
   Genes: PAB_RS06305

3. dTDP-4-dehydro-6-deoxy-D-glucose 3,5-epimerase, EC 5.1.3.13
   dTDP-4-oxo-6-deoxy-D-glucose ⇌ dTDP-4-oxo-L-rhamnose  (cytosol)
   Genes: PAB_RS06320

4. dTDP-6-deoxy-L-mannose:NADP+ 4-oxidoreductase, EC 1.1.1.133
   NADP + dTDP-rhamnose ⇌ NADPH + H+ + dTDP-4-oxo-L-rhamnose  (cytosol)
   Genes: PAB_RS06340

5. 1D-myo-Inositol 3-phosphate phosphohydrolase, EC 3.1.3.25
   H2O + Inositol 3-phosphate → Phosphate + L-Inositol  (cytosol)
   Genes: PAB_RS01485

6. ATP:D-glucose 6-phosphotransferase, EC 2.7.1.1, 2.7.1.2
   ATP + D-Glucose → ADP + H+ + D-glucose-6-phosphate  (cytosol)

Subsystem: Streptomycin biosynthesis